# Nucleotide metabolism > pyrimidines > de novo biosynthesis > CTP synthetase

Organism: Zostera marina
Source: MapMan bin assignment (PLAZA 5.0)

Genes assigned to this bin (2):
- Zosma05g06400
- Zosma05g25100

Identifier: 6.2.1.6
Parent bin: Nucleotide metabolism > pyrimidines > de novo biosynthesis
